Organism: Nitritalea halalkaliphila LW7. Proteins placed by automatic annotation (unreviewed entries).

Sub-pathway: S-adenosylmethioninamine from S-adenosyl-L-methionine
Step 1 of 1: adenosylmethionine decarboxylase (EC 4.1.1.50). Genes: speH (A3SI_02983, I5C9I5)
  S-adenosyl-L-methionine + H(+) = S-adenosyl 3-(methylsulfanyl)propylamine + CO2 [RHEA:15981]

Pathway: S-adenosylmethioninamine biosynthesis (amine and polyamine biosynthesis) in Nitritalea halalkaliphila LW7.
